# Amino acid metabolism > amino acid degradation > branched-chain amino acids > isovaleryl-CoA-dehydrogenase (IVDH)

Organism: Cucumis sativus
Source: MapMan bin assignment (MapMan store resource 536)

Genes assigned to this bin (1):
- csav3_6g021710

Identifier: 4.6.7.3
Parent bin: Amino acid metabolism > amino acid degradation > branched-chain amino acids
